CDP-diacylglycerol biosynthesis II

Organism: Olea europaea var. sylvestris
Source: Oeuropaea_sylvestrisCyc enzyme list, placed on PMN pathways by enzyme name (computationally predicted pathway/genome database)

Steps:
1. glycerone phosphate + NAD(P)H + H+ => sn-glycerol 3-phosphate + NAD(P)+ (EC 1.1.1.94; GLYC3PDEHYDROGBIOSYN-RXN)
   no enzyme is linked to this step in the database
2. an acyl-[acyl-carrier protein] + sn-glycerol 3-phosphate => a 2-lysophosphatidate + a soluble [acyl-carrier protein] (EC 2.3.1.15; RXN-10462)
   enzyme: acyl-acp:sn-glycerol-3-phosphate 1-O-acyltransferase, encoded by Oeu030515.1, Oeu027094.2, Oeu024623.1, Oeu020057.1, Oeu015021.1, Oeu000060.1, Oeu039027.1, Oeu039026.1, Oeu046351.1, Oeu040039.1, Oeu049928.1, Oeu051847.1, Oeu009500.1
3. a 2-lysophosphatidate + an acyl-[acyl-carrier protein] => a phosphatidate + a soluble [acyl-carrier protein] (EC 2.3.1.51; 1-ACYLGLYCEROL-3-P-ACYLTRANSFER-RXN)
   no enzyme is linked to this step in the database
4. CTP + a phosphatidate + H+ => a CDP-diacylglycerol + diphosphate (EC 2.7.7.41; CDPDIGLYSYN-RXN)
   enzyme: CTP:phosphatidate cytidyltransferase, encoded by Oeu032594.1, Oeu002608.1, Oeu007997.2, Oeu020733.1, Oeu056062.1, Oeu005823.1, Oeu039090.1

Genes (20): Oeu030515.1, Oeu027094.2, Oeu024623.1, Oeu020057.1, Oeu015021.1, Oeu000060.1, Oeu039027.1, Oeu039026.1, Oeu046351.1, Oeu040039.1, Oeu049928.1, Oeu051847.1, Oeu009500.1, Oeu032594.1, Oeu002608.1, Oeu007997.2, Oeu020733.1, Oeu056062.1, Oeu005823.1, Oeu039090.1

Identifier: PWY0-1319
Pathway class: CDP-diacylglycerol Biosynthesis
Part of: phosphatidylglycerol biosynthesis I (plastidic)
Linked pathways: glycerone phosphate -> glycolysis I (from glucose 6-phosphate); a CDP-diacylglycerol -> cardiolipin biosynthesis I -> phosphatidylserine and phosphatidylethanolamine biosynthesis I
Evidence in the reference record: experimental

Summary (from the reference record of this pathway):
This pathway occurs in the plastid. It supplies CDP-diacylglycerol for phosphatidylglycerol biosynthesis. Plastid envelop and thylakoid membranes are predominated by glycolipids. Phosphatidylglycerol is the the only phospholipid found in chloroplast thylakoids, and is critical for the structural and functional integrity of the thylakoid membranes. Note that this pathway is different from CDP-diacylglycerol biosynthesis I. For the two acyl transfer reactions, the acyl donors are acyl-ACP, not acyl-CoA. In this pathway, phosphatidylglycerol is assembled de novo from the newly synthesized fatty acids (acyl-ACPs) within the plastid. It is also referred as the prokaryotic pathway. In Arabidopsis, this pathway accounts for about 85% of phosphatidylglycerol in the plastid.
